(R)-pantothenate biosynthesis in Mycobacterium botniense

Class: Cofactor biosynthesis. Proteins placed by automatic annotation (unreviewed entries).

Sub-pathway: (R)-pantoate from 3-methyl-2-oxobutanoate
Step 1 of 2: 3-methyl-2-oxobutanoate hydroxymethyltransferase (EC 2.1.2.11). Genes: panB (MBOT_28580, A0A7I9Y0L9)
  (6R)-5,10-methylene-5,6,7,8-tetrahydrofolate + 3-methyl-2-oxobutanoate + H2O = 2-dehydropantoate + (6S)-5,6,7,8-tetrahydrofolate [RHEA:11824]

Sub-pathway: beta-alanine from L-aspartate
Step 1 of 1: aspartate 1-decarboxylase (EC 4.1.1.11). Genes: panD (MBOT_15610, A0A7I9XWN9)
  L-aspartate + H(+) = beta-alanine + CO2 [RHEA:19497]

Sub-pathway: (R)-pantothenate from (R)-pantoate and beta-alanine
Step 1 of 1: pantoate--beta-alanine ligase (AMP-forming) (EC 6.3.2.1). Genes: panC (MBOT_15600, A0A7I9XWN6)
  (R)-pantoate + beta-alanine + ATP = (R)-pantothenate + AMP + diphosphate + H(+) [RHEA:10912]
